# Cell wall organisation > cellulose > cellulose-hemicellulose network assembly > regulatory protein (CTL)

Organism: Oropetium thomaeum
Source: MapMan bin assignment (PLAZA 5.0)

Genes assigned to this bin (1):
- Ot_Chr2_g05477

Identifier: 21.1.2.1
Parent bin: Cell wall organisation > cellulose > cellulose-hemicellulose network assembly
